A pathway in Canis familiaris.

Interactions (the order is not curated; it follows the arrows of the diagram):
1. HMG-CoA is converted to Mevalonate (catalysed by HMGCR (itself inhibited by Statin))
2. Mevalonate leads to Squalene + [Mevalonate arm in more detail] (catalysed by FDFT1; dashed line)
3. Squalene leads to Cholesterol (catalysed by SQLE; dashed line)
4. Cholesterol is converted to Cholic Acid (catalysed by CYP7A1)
5. Cholesterol is converted to Cholesterol ester (catalysed by SOAT1)
6. Cholesterol ester -- Cholesterol ester (catalysed by MTTP:PDIA2 complex)
7. Cholesterol ester -- (APOC2, APOC3, APOC1, APOA5, APOB, APOE)
8. DAG leads to Triglyceride (also taking part, side not shown in the drawing: Acyl-CoA, Phospholipid; catalysed by DGAT1)
9. Triglyceride -- Triglyceride (catalysed by MTTP:PDIA2 complex)
10. Triglyceride -- (APOC2, APOC3, APOC1, APOA5, APOB, APOE)
11. Fatty acid leads to Acyl-CoA (catalysed by ACSS1)
12. Phospholipid -- Phospholipid (catalysed by MTTP:PDIA2 complex)
13. Phospholipid -- (APOC2, APOC3, APOC1, APOA5, APOB, APOE)
14. VLDL is converted to IDL (catalysed by LPL)
15. VLDL <=> HDL
16. IDL -- IDL (catalysed by LRP1)
17. IDL is converted to LDL (catalysed by LIPC)
18. IDL is converted to Cholesterol
19. LDL -- LDL (catalysed by LDLR)
20. LDL is converted to Cholesterol
21. HDL -- HDL (catalysed by SCARB1)
22. HDL <=> IDL (catalysed by CETP)
23. HDL is converted to Cholesterol
24. Lipoproteins is converted to HDL (catalysed by APOA1:PLTP:APOA2 complex)
25. Lipoproteins is converted to HDL (catalysed by APOA4)
26. Cholesterol -- Cholesterol (catalysed by ABCA1)
27. Cholesterol is converted to HDL (catalysed by LCAT)
28. Cholesterol leads to Cholesterol (catalysed by Group object (ABCG8, ABCG5))
29. (MIR33A, MIR33B) inhibits ABCA1

Genes and proteins (30): ABCA1, ABCG8, APOA1, APOA4, APOC2, MIR33A, APOC3, APOC1, APOA5, CYP7A1, SCARB1, PLTP, ABCG5, APOA2, LCAT, LDLR, APOB, DGAT1, LPL, MIR33B, SQLE, LIPC, SOAT1, APOE, LRP1, FDFT1, ACSS1, HMGCR, MTTP, PDIA2

Metabolites: Cholesterol (CAS 57-88-5), Squalene (HMDB0000256), Acyl-CoA (CHEBI:17984), Phospholipid (KEGG Compound C00865), DAG (KEGG Compound C00165), VLDL (CHEBI:39027), Cholesterol ester (KEGG Compound C02530), Statin (CHEBI:35664), HMG-CoA (HMDB0001375), IDL (CHEBI:132933), Lipoproteins (CHEBI:6495), Mevalonate (CHEBI:25350), HDL (CHEBI:47775), Fatty acid (KEGG Compound C00162), Cholic Acid (CAS 81-25-4), LDL (CHEBI:47774), Triglyceride (KEGG Compound C00422)

Pathway name: Statin inhibition of cholesterol production
Organism: Canis familiaris. WikiPathways WP430.
This pathway was inferred from Homo sapiens pathway WP430.gpml (WP430_r137242) with a 93.0% conversion rate.
Classified as: cardiovascular system disease; hepatocyte; statin drug pathway; enterocyte

Statins inhibit endogenous cholesterol production by competitive inhibition of HMG-CoA reductase (HMGCR), the enzyme that catalyzes conversion of HMG-CoA to mevalonate, an early rate-limiting step in cholesterol synthesis. This pathway delineates genes involved in statin pharmacogenomics, including genes involved in mediating the effects of statins on plasma lipoprotein metabolism. 

Sources: PharmGKB and Wikipedia

Proteins on this pathway have targeted assays available via the CPTAC Assay Portal.

Linked pathways: Mevalonate arm in more detail
Diagram labels: Liver cell; Plasma; Enterocyte; Peripheral tissues
References:
- Chen H et al. (2000) Direct effects of statins on cells primarily involved in atherosclerosis. Hypertens Res. PMID 10770267
- Wetterau JR et al. (1997) Microsomal triglyceride transfer protein. Biochim Biophys Acta. PMID 9106493